One subsystem of AGORA2 Streptococcus thermophilus ND03, a genome-scale metabolic model of Streptococcus thermophilus ND03, version 2.01: 14 reactions and 19 genes.

1. NAD Kinase, EC 2.7.1.23
   ATP + Nicotinamide adenine dinucleotide => ADP + proton + Nicotinamide adenine dinucleotide phosphate  (cytosol)
   Genes: STND_RS06900
   Rhea 18632; KEGG R00104; MetaNetX MNXR101882

2. NAD kinase (dTTP), EC 2.7.1.23
   dTTP + Nicotinamide adenine dinucleotide => dTDP + proton + Nicotinamide adenine dinucleotide phosphate  (cytosol)
   Genes: STND_RS06900
   MetaNetX MNXR94325

3. nicotinamide-nucleotide adenylyltransferase, EC 2.7.7.1, 2.7.7.18
   ATP + proton + NMN => Nicotinamide adenine dinucleotide + Diphosphate  (cytosol)
   Genes: STND_RS02285 or STND_RS07690
   Rhea 21363; KEGG R00137; MetaNetX MNXR95841

4. NMN phosphatase, EC 3.1.3.2
   ADP + proton + NMN => ATP + N-Ribosylnicotinamide  (cytosol)
   Genes: STND_RS02285 or STND_RS04790
   MetaNetX MNXR4644

5. Purine-Nucleoside Phosphorylase, EC 2.4.2.-, 2.4.2.1
   hydrogenphosphate + N-Ribosylnicotinamide <=> proton + Nicotinamide + alpha-D-Ribose 1-phosphate  (cytosol)
   Genes: (STND_RS05225 or STND_RS05205) or (WP_011681178.1 or WP_014608356.1)
   KEGG R02294; MetaNetX MNXR103048

6. nicotinamidase, EC 3.5.1.19
   Water + Nicotinamide => Nicotinate + Ammonium  (cytosol)
   Genes: STND_RS07755
   MetaNetX MNXR83458

7. NAPRTase, EC 2.4.2.11
   proton + Nicotinate + 5-Phospho-alpha-D-ribose 1-diphosphate => Nicotinate D-ribonucleotide + Diphosphate  (cytosol)
   Genes: WP_011680698.1 or STND_RS01265
   MetaNetX MNXR101910

8. Nicotinate-Nucleotide Adenylyltransferase, EC 2.7.7.1, 2.7.7.18
   ATP + proton + Nicotinate D-ribonucleotide => Deamino-NAD+ + Diphosphate  (cytosol)
   Genes: 767463.3.1648.peg
   Rhea 22863; KEGG R03005; MetaNetX MNXR101978

9. NAD synthase (nh3), EC 6.3.1.5, 6.3.5.1
   ATP + Deamino-NAD+ + Ammonium => AMP + proton + Nicotinamide adenine dinucleotide + Diphosphate  (cytosol)
   Genes: 767463.3.246.peg
   Rhea 21191; KEGG R00189; MetaNetX MNXR101897

10. NAD Synthase (Glutamine-Hydrolysing), EC 6.3.5.1
   ATP + Deamino-NAD+ + L-glutamine + Water => AMP + L-glutamate + proton + Nicotinamide adenine dinucleotide + Diphosphate  (cytosol)
   Genes: WP_002949012.1
   Rhea 24387; KEGG R00257; MetaNetX MNXR97678

11. Nicotinate-nucleotide dimethylbenzimidazole phosphoribosyltransferase, EC 2.4.2.21
   5,6-Dimethylbenzimidazole + Nicotinate D-ribonucleotide => N1-(5-Phospho-alpha-D-ribosyl)-5,6-dimethylbenzimidazole + proton + Nicotinate  (cytosol)
   MetaNetX MNXR3837

12. nucleotide phosphatase, EC 2.4.2.1
   proton + Nicotinate + alpha-D-Ribose 1-phosphate <=> Nicotinate D-ribonucleoside + hydrogenphosphate  (cytosol)
   Genes: (STND_RS05205 or STND_RS05225) or (WP_014608356.1 or WP_011681178.1)
   MetaNetX MNXR3856

13. Nicotinate D-Ribonucleotide Phosphohydrolase, EC 3.1.3.-, 3.1.3.5
   Water + Nicotinate D-ribonucleotide => Nicotinate D-ribonucleoside + hydrogenphosphate  (cytosol)
   Genes: WP_024009891.1 or STND_RS04715 or STND_RS04720 or WP_014607881.1
   Rhea 30938; KEGG R03346; MetaNetX MNXR102027

14. NADH peroxidase
   Hydrogen peroxide + proton + Nicotinamide adenine dinucleotide - reduced => 2 Water + Nicotinamide adenine dinucleotide  (cytosol)
   Genes: STND_RS06130 or STND_RS06130

Subsystem: NAD metabolism